Riboflavin biosynthesis in Pseudoalteromonas amylolytica

Class: Cofactor biosynthesis. Proteins placed by automatic annotation (unreviewed entries).

Sub-pathway: 2-hydroxy-3-oxobutyl phosphate from D-ribulose 5-phosphate
Step 1 of 1: 3,4-dihydroxy-2-butanone-4-phosphate synthase (EC 4.1.99.12). Genes: ribB (BET10_20945, A0A1S1MP70)
  D-ribulose 5-phosphate = (2S)-2-hydroxy-3-oxobutyl phosphate + formate + H(+) [RHEA:18457]

Sub-pathway: 5-amino-6-(D-ribitylamino)uracil from GTP
Step 1 of 4: GTP cyclohydrolase II (EC 3.5.4.25). Genes: ribA (BET10_06960, A0A1S1MXY0), BET10_06790 (A0A1S1MY93)
  GTP + 4 H2O = 2,5-diamino-6-hydroxy-4-(5-phosphoribosylamino)-pyrimidine + formate + 2 phosphate + 3 H(+) [RHEA:23704]
Step 2 of 4: diaminohydroxyphosphoribosylaminopyrimidine deaminase (EC 3.5.4.26); 5-amino-6-(5-phosphoribosylamino)uracil reductase (EC 1.1.1.193). Genes: BET10_20955 (A0A1S1MSR3)
  2,5-diamino-6-hydroxy-4-(5-phosphoribosylamino)-pyrimidine + H2O + H(+) = 5-amino-6-(5-phospho-D-ribosylamino)uracil + NH4(+) [RHEA:21868]
  5-amino-6-(5-phospho-D-ribitylamino)uracil + NADP(+) = 5-amino-6-(5-phospho-D-ribosylamino)uracil + NADPH + H(+) [RHEA:17845]

Sub-pathway: riboflavin from 2-hydroxy-3-oxobutyl phosphate and 5-amino-6-(D-ribitylamino)uracil
Step 1 of 2: 6,7-dimethyl-8-ribityllumazine synthase (EC 2.5.1.78). Genes: ribH (BET10_20940, A0A1S1MQ22)
  (2S)-2-hydroxy-3-oxobutyl phosphate + 5-amino-6-(D-ribitylamino)uracil = 6,7-dimethyl-8-(1-D-ribityl)lumazine + phosphate + 2 H2O + H(+) [RHEA:26152]
